A KEGG organism pathway
Organism: Thermoclostridium stercorarium subsp. stercorarium DSM 8532 (Prokaryotes > Bacteria > Clostridia > Thermoclostridium)
Derived from the reference map by orthology, which does not show that the pathway is active here.

Genes:
* Clst_1548: Ala-Ala ligase [K01921; EC 6.3.2.4]
* Clst_2424: Ala-Ala ligase [K01921; EC 6.3.2.4]
* Clst_2406: alanine racemase [K01775; EC 5.1.1.1]
* Clst_2085: UDP-N-acetylmuramoyl-tripeptide-D-alanyl-D-alanine ligase [K01929; EC 6.3.2.10]
* Clst_2084: phospho-N-acetylmuramoyl-pentapeptide-transferase [K01000; EC 2.7.8.13]
* Clst_0774: UDP-N-acetylglucosamine-N-acetylmuramyl-pentapeptide pyrophosphoryl-undecaprenol N-acetylglucosamine transferase [K02563; EC 2.4.1.227]
* Clst_1032: D-alanyl-D-alanine carboxypeptidase [K07260; EC 3.4.17.14]
* Clst_1031: D-alanyl-D-alanine carboxypeptidase [K07260; EC 3.4.17.14]
* Clst_1129: hypothetical protein [K18346]

The pathway described above: Vancomycin resistance - Thermoclostridium stercorarium subsp. stercorarium DSM 8532
KEGG pathway csd01502
Class: Human Diseases > Drug resistance: antimicrobial
